L-proline biosynthesis in Marinobacter nauticus

Class: Amino-acid biosynthesis. Proteins placed by automatic annotation (unreviewed entries).

Sub-pathway: L-glutamate 5-semialdehyde from L-glutamate
Step 1 of 2: glutamate 5-kinase (EC 2.7.2.11). Genes: proB (BEE62_15600, A0A1M2USY3)
  L-glutamate + ATP = L-glutamyl 5-phosphate + ADP [RHEA:14877]
Step 2 of 2: glutamate-5-semialdehyde dehydrogenase (EC 1.2.1.41). Genes: proA (BEE62_15135, A0A1M2V114)
  L-glutamate 5-semialdehyde + phosphate + NADP(+) = L-glutamyl 5-phosphate + NADPH + H(+) [RHEA:19541]

Sub-pathway: L-proline from L-glutamate 5-semialdehyde
Step 1 of 1: pyrroline-5-carboxylate reductase (EC 1.5.1.2). Genes: proC (BEE62_17755, A0A1M2US34)
  L-proline + NADP(+) = (S)-1-pyrroline-5-carboxylate + NADPH + 2 H(+) [RHEA:14109]
  L-proline + NAD(+) = (S)-1-pyrroline-5-carboxylate + NADH + 2 H(+) [RHEA:14105]
